Lipid metabolism > sphingolipid biosynthesis > sphingobase hydroxylase (SBH)
Saccharum spontaneum, MapMan bin assignment (PLAZA 5.0)

Identifier: 5.4.4
Parent bin: Lipid metabolism > sphingolipid biosynthesis

Genes assigned to this bin (20):
- Sspon.02G0002990-1A
- Sspon.02G0002990-2B
- Sspon.03G0040920-1C
- Sspon.03G0040920-2D
- Sspon.04G0000030-1A
- Sspon.04G0000030-2C
- Sspon.04G0020510-1A
- Sspon.04G0020510-1T
- Sspon.04G0020510-2D
- Sspon.04G0020510-2T
- Sspon.04G0031350-2D
- Sspon.06G0015350-1A
- Sspon.06G0015350-1T
- Sspon.06G0015350-2D
- Sspon.08G0011220-1A
- Sspon.08G0011220-1P
- Sspon.08G0011220-2B
- Sspon.08G0011220-2P
- Sspon.08G0011220-3C
- Sspon.08G0011220-4D
